Purine biosynthesis in Nakamurella multipartita DSM 44233

Genome GCF_000024365.1 (Actinomycetota); 17 of 20 orthologous groups present.

- PurF, Glutamine phosphoribosylpyrophosphate amidotransferase (COG0034; EC 2.4.2.14): NAMU_RS25040 (WP_217180633.1, 513 aa)
  5-phospho-beta-D-ribosylamine + L-glutamate + diphosphate = 5-phospho-alpha-D-ribose 1-diphosphate + L-glutamine + H2O
- PurD, Phosphoribosylamine-glycine ligase (COG0151; EC 6.3.4.13): NAMU_RS25435 (WP_015750209.1, 420 aa)
  5-phospho-beta-D-ribosylamine + glycine + ATP = N(1)-(5-phospho-beta-D-ribosyl)glycinamide + ADP + phosphate + H(+)
- PurN, Folate-dependent phosphoribosylglycinamide formyltransferase (COG0299; EC 2.1.2.2): NAMU_RS06340 (WP_015746585.1, 208 aa)
  N(1)-(5-phospho-beta-D-ribosyl)glycinamide + (6R)-10-formyltetrahydrofolate = N(2)-formyl-N(1)-(5-phospho-beta-D-ribosyl)glycinamide + (6S)-5,6,7,8-tetrahydrofolate + H(+)
- PurU, Formyltetrahydrofolate hydrolase (COG0788; EC 3.5.1.10): NAMU_RS17895 (WP_015748780.1, 284 aa), NAMU_RS24615 (WP_015750046.1, 289 aa)
  (6R)-10-formyltetrahydrofolate + H2O = (6S)-5,6,7,8-tetrahydrofolate + formate + H(+)
- PurL1, Phosphoribosylformylglycinamidine (FGAM) synthase, synthetase domain (COG0046; EC 6.3.5.3): NAMU_RS25070 (WP_015750135.1, 807 aa)
  N(2)-formyl-N(1)-(5-phospho-beta-D-ribosyl)glycinamide + L-glutamine + ATP + H2O = 2-formamido-N(1)-(5-O-phospho-beta-D-ribosyl)acetamidine + L-glutamate + ADP + phosphate + H(+)
- PurL2, Phosphoribosylformylglycinamidine (FGAM) synthase, glutamine amidotransferase domain (COG0047; EC 6.3.5.3): NAMU_RS25075 (WP_015750136.1, 231 aa)
  N(2)-formyl-N(1)-(5-phospho-beta-D-ribosyl)glycinamide + L-glutamine + ATP + H2O = 2-formamido-N(1)-(5-O-phospho-beta-D-ribosyl)acetamidine + L-glutamate + ADP + phosphate + H(+)
- PurS, Phosphoribosylformylglycinamidine (FGAM) synthase, PurS subunit (COG1828; EC 6.3.5.3): NAMU_RS25080 (WP_015750137.1, 82 aa)
  N(2)-formyl-N(1)-(5-phospho-beta-D-ribosyl)glycinamide + L-glutamine + ATP + H2O = 2-formamido-N(1)-(5-O-phospho-beta-D-ribosyl)acetamidine + L-glutamate + ADP + phosphate + H(+)
- PurM, Phosphoribosylaminoimidazole (AIR) synthetase (COG0150; EC 6.3.3.1): NAMU_RS25035 (WP_015750127.1, 360 aa)
  2-formamido-N(1)-(5-O-phospho-beta-D-ribosyl)acetamidine + ATP = 5-amino-1-(5-phospho-beta-D-ribosyl)imidazole + ADP + phosphate + H(+)
- PurK, Phosphoribosylaminoimidazole carboxylase (NCAIR synthetase) (COG0026; EC 6.3.4.18): NAMU_RS20925 (WP_015749332.1, 420 aa)
  5-amino-1-(5-phospho-beta-D-ribosyl)imidazole + hydrogencarbonate + ATP = 5-carboxyamino-1-(5-phospho-D-ribosyl)imidazole + ADP + phosphate + 2 H(+)
- PurE, Phosphoribosylcarboxyaminoimidazole (NCAIR) mutase (COG0041; EC 5.4.99.18): NAMU_RS20920 (WP_015749331.1, 170 aa)
  5-carboxyamino-1-(5-phospho-D-ribosyl)imidazole + H(+) = 5-amino-1-(5-phospho-D-ribosyl)imidazole-4-carboxylate
- PurC, Phosphoribosylaminoimidazole-succinocarboxamide (SAICAR) synthase (COG0152; EC 6.3.2.6): NAMU_RS25140 (WP_015750149.1, 293 aa)
  5-amino-1-(5-phospho-D-ribosyl)imidazole-4-carboxylate + L-aspartate + ATP = (2S)-2-[5-amino-1-(5-phospho-beta-D-ribosyl)imidazole-4-carboxamido]succinate + ADP + phosphate + 2 H(+)
- PurB, Adenylosuccinate lyase (COG0015; EC 4.3.2.2): NAMU_RS25220 (WP_041369445.1, 476 aa)
  (1) N(6)-(1,2-dicarboxyethyl)-AMP = fumarate + AMP. (2) (2S)-2-[5-amino-1-(5-phospho-beta-D-ribosyl)imidazole-4-carboxamido]succinate = 5-amino-1-(5-phospho-beta-D-ribosyl)imidazole-4-carboxamide + fumarate
- PurH, Phosphoribosylaminoimidazolecarboxamide formyltransferase (AICAR transformylase) (COG0138; EC 2.1.2.3): NAMU_RS06345 (WP_015746586.1, 523 aa)
  (6R)-10-formyltetrahydrofolate + 5-amino-1-(5-phospho-beta-D-ribosyl)imidazole-4-carboxamide = 5-formamido-1-(5-phospho-D-ribosyl)imidazole-4-carboxamide + (6S)-5,6,7,8-tetrahydrofolate
- PurA, Adenylosuccinate synthase (COG0104; EC 6.3.4.4): NAMU_RS00725 (WP_012814056.1, 440 aa), NAMU_RS25460 (WP_015750213.1, 433 aa)
  IMP + L-aspartate + GTP = N(6)-(1,2-dicarboxyethyl)-AMP + GDP + phosphate + 2 H(+)
- GuaB, IMP dehydrogenase/GMP reductase (COG0516; EC 1.1.1.205): NAMU_RS06060 (WP_015746533.1, 513 aa), NAMU_RS06225 (WP_015746561.1, 375 aa)
  IMP + NAD(+) + H2O = XMP + NADH + H(+)
- GuaA1, GMP synthase, glutamine amidotransferase domain (COG0518; EC 6.3.5.2): NAMU_RS00080 (WP_012813927.1, 244 aa), NAMU_RS06240 (WP_015746564.1, 523 aa), NAMU_RS15570 (WP_015748353.1, 242 aa)
  XMP + L-glutamine + ATP + H2O = GMP + L-glutamate + AMP + diphosphate + 2 H(+)
- GuaA2, GMP synthase, PP-ATPase domain/subunit (COG0519; EC 6.3.5.2): NAMU_RS06240 (WP_015746564.1, 523 aa)
  XMP + L-glutamine + ATP + H2O = GMP + L-glutamate + AMP + diphosphate + 2 H(+)
Not found in this genome: PurT (COG0027), PurP (COG1759), PurO (COG3363)
